Organism: Helianthus annuus
Source: MapMan bin assignment (PLAZA 5.0)

Core module (10):
HanXRQChr02g0046221, HanXRQChr02g0053121, HanXRQChr02g0055911, HanXRQChr04g0127651, HanXRQChr05g0160211, HanXRQChr06g0165951, HanXRQChr10g0282751, HanXRQChr16g0532671, HanXRQChr17g0533461, HanXRQChr17g0560221

CAK kinase module (6):
HanXRQChr03g0066031 HanXRQChr09g0244521 HanXRQChr10g0286451 HanXRQChr12g0365431 HanXRQChr12g0385591 HanXRQChr15g0464491

MapMan bin: RNA biosynthesis > RNA polymerase II-dependent transcription > transcription initiation > TFIIh basal transcription factor complex
Identifier: 15.3.3.5
Parent bin: RNA biosynthesis > RNA polymerase II-dependent transcription > transcription initiation
Child terms with annotated genes: RNA biosynthesis > RNA polymerase II-dependent transcription > transcription initiation > TFIIh basal transcription factor complex > core module (10); RNA biosynthesis > RNA polymerase II-dependent transcription > transcription initiation > TFIIh basal transcription factor complex > CAK kinase module (6)
